Organism: Algibacter luteus. Proteins placed by automatic annotation (unreviewed entries).

Other members. Genes: SAMN05216261_0466 (A0A1M6AJT2)

Pathway: purine nucleoside salvage (purine metabolism) in Algibacter luteus.
